# A6HYU1
Organism: Rattus norvegicus (translated from human by orthology)
Identifier: A6HYU1

Regulation collected from pathway and interaction resources:
1. Binding partners, no direction known: A6KP96 [HPRD, Lit-BM-17; PMID 15452577, 27226626]